tRNA modification in Methyloradius palustris Zm11

Genome GCF_019703875.1 (Betaproteobacteria); 38 of 67 orthologous groups present.

- DusA, tRNA-dihydrouridine synthase (COG0042; EC 1.3.1.91): ZMTM_RS01735 (WP_221764628.1, 343 aa)
  (1) 5,6-dihydrouridine(20) in tRNA + NADP(+) = uridine(20) in tRNA + NADPH + H(+). (2) 5,6-dihydrouridine(20) in tRNA + NAD(+) = uridine(20) in tRNA + NADH + H(+)
- MiaA, tRNA A37 N6-isopentenylltransferase MiaA (COG0324; EC 2.5.1.75): ZMTM_RS07410 (WP_221763282.1, 311 aa)
  adenosine(37) in tRNA + dimethylallyl diphosphate = N(6)-dimethylallyladenosine(37) in tRNA + diphosphate
- MiaB, tRNA A37 methylthiotransferase MiaB (COG0621; EC 2.8.4.3): ZMTM_RS03565 (WP_221764956.1, 460 aa), ZMTM_RS07820 (WP_221763349.1, 442 aa)
  N(6)-dimethylallyladenosine(37) in tRNA + (sulfur carrier)-SH + AH2 + 2 S-adenosyl-L-methionine = 2-methylsulfanyl-N(6)-dimethylallyladenosine(37) in tRNA + (sulfur carrier)-H + 5'-deoxyadenosine + L-methionine + A + S-adenosyl-L-homocysteine + 2 H(+)
- TsaB, tRNA A37 threonylcarbamoyladenosine modification protein TsaB (COG1214): ZMTM_RS01955 (WP_221764669.1, 229 aa)
- TsaC, tRNA A37 threonylcarbamoyladenosine synthetase subunit TsaC/SUA5/YrdC (COG0009; EC 2.7.7.87): ZMTM_RS01715 (WP_221764624.1, 183 aa), ZMTM_RS04390 (WP_221765101.1, 207 aa)
  L-threonine + hydrogencarbonate + ATP = L-threonylcarbamoyladenylate + diphosphate + H2O
- TsaD, tRNA A37 threonylcarbamoyltransferase TsaD (COG0533; EC 2.3.1.234): ZMTM_RS11655 (WP_221764007.1, 337 aa)
  L-threonylcarbamoyladenylate + adenosine(37) in tRNA = N(6)-L-threonylcarbamoyladenosine(37) in tRNA + AMP + H(+)
- TsaE, tRNA A37 threonylcarbamoyladenosine biosynthesis protein TsaE (COG0802): ZMTM_RS07435 (WP_221763287.1, 160 aa)
- TcdA, tRNA A37 threonylcarbamoyladenosine dehydratase (COG1179): ZMTM_RS09800 (WP_225907009.1, 264 aa)
- TrmB, tRNA G46 N7-methylase TrmB (COG0220; EC 2.1.1.33): ZMTM_RS01190 (WP_221764534.1, 244 aa)
  guanosine(46) in tRNA + S-adenosyl-L-methionine = N(7)-methylguanosine(46) in tRNA + S-adenosyl-L-homocysteine
- TrmD, tRNA G37 N-methylase TrmD (COG0336; EC 2.1.1.228): ZMTM_RS11695 (WP_221765709.1, 252 aa)
  guanosine(37) in tRNA + S-adenosyl-L-methionine = N(1)-methylguanosine(37) in tRNA + S-adenosyl-L-homocysteine + H(+)
- MnmA, tRNA U34 2-thiouridine synthase MnmA/TrmU, contains the PP-loop ATPase domain (COG0482; EC 2.8.1.13): ZMTM_RS10525 (WP_221763808.1, 361 aa)
  S-sulfanyl-L-cysteinyl-[protein] + uridine(34) in tRNA + AH2 + ATP = 2-thiouridine(34) in tRNA + L-cysteinyl-[protein] + A + AMP + diphosphate + H(+)
- MnmC, tRNA U34 5-methylaminomethyl-2-thiouridine-forming methyltransferase MnmC (COG4121; EC 2.1.1.61): ZMTM_RS07345 (WP_221763270.1, 661 aa)
  5-aminomethyl-2-thiouridine(34) in tRNA + S-adenosyl-L-methionine = 5-methylaminomethyl-2-thiouridine(34) in tRNA + S-adenosyl-L-homocysteine + H(+)
- MnmE, tRNA U34 5-carboxymethylaminomethyl modifying GTPase MnmE/TrmE (COG0486): ZMTM_RS13390 (WP_221764322.1, 460 aa)
- MnmG, tRNA U34 5-carboxymethylaminomethyl modifying enzyme MnmG/GidA (COG0445): ZMTM_RS13375 (WP_221764319.1, 632 aa)
- PcnB, tRNA nucleotidyltransferase/poly(A) polymerase (COG0617; EC 2.7.7.72): ZMTM_RS03340 (WP_221764921.1, 468 aa), ZMTM_RS11195 (WP_221763926.1, 404 aa)
  a tRNA precursor + 2 CTP + ATP = a tRNA with a 3' CCA end + 3 diphosphate
- QueA, S-adenosylmethionine:tRNA-ribosyltransferase-isomerase (queuine synthetase) (COG0809; EC 2.4.99.17): ZMTM_RS01990 (WP_221764676.1, 343 aa)
  7-aminomethyl-7-carbaguanosine(34) in tRNA + S-adenosyl-L-methionine = epoxyqueuosine(34) in tRNA + adenine + L-methionine + 2 H(+)
- QueC, 7-cyano-7-deazaguanine synthase (queuosine biosynthesis) (COG0603; EC 6.3.4.20): ZMTM_RS11710 (WP_221764016.1, 226 aa)
  7-carboxy-7-carbaguanine + NH4(+) + 2 ATP = 7-cyano-7-carbaguanine + 2 AMP + 2 diphosphate + 2 H(+)
- QueD, 6-pyruvoyl-tetrahydropterin synthase (COG0720; EC 4.1.2.50): ZMTM_RS06420 (WP_221765445.1, 147 aa)
  7,8-dihydroneopterin 3'-triphosphate + H2O = 6-carboxy-5,6,7,8-tetrahydropterin + triphosphate + acetaldehyde + 2 H(+)
- QueE, 7-carboxy-7-deazaguanine synthase NrdG/QueE (COG0602; EC:4.3.99.3): ZMTM_RS11715 (WP_221764017.1, 211 aa)
  6-carboxy-5,6,7,8-tetrahydropterin + H(+) = 7-carboxy-7-carbaguanine + NH4(+)
- QueFC, NADPH-dependent 7-cyano-7-deazaguanine reductase QueF, C-terminal domain (COG0780; EC 1.7.1.13): ZMTM_RS07170 (WP_221763243.1, 139 aa)
  7-aminomethyl-7-carbaguanine + 2 NADP(+) = 7-cyano-7-carbaguanine + 2 NADPH + 3 H(+)
- QueG, Epoxyqueuosine reductase QueG (queuosine biosynthesis) (COG1600; EC 1.17.99.6): ZMTM_RS07440 (WP_221763288.1, 355 aa)
  epoxyqueuosine(34) in tRNA + AH2 = queuosine(34) in tRNA + A + H2O
- SpoU, tRNA G18 (ribose-2'-O)-methylase SpoU (COG0566; EC 2.1.1.34): ZMTM_RS05240 (WP_221765250.1, 259 aa), ZMTM_RS07935 (WP_221763372.1, 254 aa)
  guanosine(18) in tRNA + S-adenosyl-L-methionine = 2'-O-methylguanosine(18) in tRNA + S-adenosyl-L-homocysteine + H(+)
- TadA, tRNA(Arg) A34 adenosine deaminase TadA (COG0590; EC 3.5.4.33): ZMTM_RS04640 (WP_225907100.1, 162 aa)
  adenosine(34) in tRNA + H2O + H(+) = inosine(34) in tRNA + NH4(+)
- RluF, tRNA(Tyr)-35 pseudouridylate synthase RluF (COG1187): ZMTM_RS04415 (WP_221765105.1, 367 aa), ZMTM_RS05230 (WP_221765248.1, 237 aa), ZMTM_RS10660 (WP_221763833.1, 178 aa), ZMTM_RS12635 (WP_221764181.1, 429 aa)
- Tgt, Queuine/archaeosine tRNA-ribosyltransferase (COG0343; EC 2.4.2.29): ZMTM_RS02415 (WP_221764751.1, 369 aa)
  7-aminomethyl-7-carbaguanine + guanosine(34) in tRNA = 7-aminomethyl-7-carbaguanosine(34) in tRNA + guanine
- TilS, tRNA(Ile)-lysidine synthase TilS/MesJ or tRNA-C32 2-thiocytidine synthase TtcA (COG0037; EC 6.3.4.19;EC 2.8.1.-): ZMTM_RS01175 (WP_221764531.1, 303 aa), ZMTM_RS08185 (WP_221763416.1, 433 aa)
  cytidine(34) in tRNA(Ile2) + L-lysine + ATP = lysidine(34) in tRNA(Ile2) + AMP + diphosphate + H(+)
- Trm4, tRNA-C34 or C48 C5-methylase Trm4/Trm9 (COG0144; EC:2.1.1.229;EC 2.1.1.-): ZMTM_RS00855 (WP_221764476.1, 446 aa), ZMTM_RS01045 (WP_225907051.1, 425 aa)
  5-(carboxymethyl)uridine(34) in tRNA + S-adenosyl-L-methionine = 5-(2-methoxy-2-oxoethyl)uridine(34) in tRNA + S-adenosyl-L-homocysteine
- Trm7, tRNA-C32/G34 (ribose-2'-O)-methylase Trm7 (COG0293; EC 2.1.1.205): ZMTM_RS09300 (WP_221763612.1, 205 aa)
  cytidine(32)/guanosine(34) in tRNA + 2 S-adenosyl-L-methionine = 2'-O-methylcytidine(32)/2'-O-methylguanosine(34) in tRNA + 2 S-adenosyl-L-homocysteine + 2 H(+)
- TrmA, tRNA/tmRNA/rRNA uracil-C5-methylase, TrmA/RlmC/RlmD family (COG2265; EC 2.1.1.35;EC 2.1.1.189;EC 2.1.1.190): ZMTM_RS04585 (WP_221765134.1, 448 aa)
  uridine(54) in tRNA + S-adenosyl-L-methionine = 5-methyluridine(54) in tRNA + S-adenosyl-L-homocysteine + H(+); uridine(747) in 23S rRNA + S-adenosyl-L-methionine = 5-methyluridine(747) in 23S rRNA + S-adenosyl-L-homocysteine + H(+); uridine(1939) in 23S rRNA + S-adenosyl-L-methionine = 5-methyluridine(1939) in 23S rRNA + S-adenosyl-L-homocysteine + H(+)
- TrmJ, tRNA-C32,U32 (ribose-2'-O)-methylase TrmJ or a related methyltransferase (COG0565; EC 2.1.1.200): ZMTM_RS10075 (WP_221763726.1, 261 aa)
  (1) cytidine(32) in tRNA + S-adenosyl-L-methionine = 2'-O-methylcytidine(32) in tRNA + S-adenosyl-L-homocysteine + H(+). (2) uridine(32) in tRNA + S-adenosyl-L-methionine = 2'-O-methyluridine(32) in tRNA + S-adenosyl-L-homocysteine + H(+)
- Dcm, tRNA-C38 C5-methylase DNMT2/TRDMT1 (COG0270; EC 2.1.1.204): ZMTM_RS02185 (WP_221764711.1, 414 aa)
  cytidine(38) in tRNA + S-adenosyl-L-methionine = 5-methylcytidine(38) in tRNA + S-adenosyl-L-homocysteine + H(+)
- CmoB, tRNA-U34 carboxymethyltransferase CmoB (COG0500; EC 2.5.1.-): ZMTM_RS08810 (WP_225906997.1, 194 aa)
- CmoM, tRNA-U34 5-carboxymethoxyuridine methylase CmoM (COG2227; EC:2.1.1.-): ZMTM_RS07710 (WP_221763331.1, 239 aa), ZMTM_RS07830 (WP_221763351.1, 240 aa), ZMTM_RS08020 (WP_221763386.1, 284 aa)
- TapT, tRNA-U47 aminocarboxypropyltransferase TapT (COG1187; EC:2.5.1.25): ZMTM_RS04415 (WP_221765105.1, 367 aa), ZMTM_RS05230 (WP_221765248.1, 237 aa), ZMTM_RS10660 (WP_221763833.1, 178 aa), ZMTM_RS12635 (WP_221764181.1, 429 aa)
  a uridine in tRNA + S-adenosyl-L-methionine = a 3-[(3S)-3-amino-3-carboxypropyl]uridine in tRNA + S-methyl-5'-thioadenosine + H(+)
- TrmL, tRNA(Leu) C34 or U34 (ribose-2'-O)-methylase TrmL, contains SPOUT domain (COG0219; EC 2.1.1.207): ZMTM_RS10805 (WP_221763856.1, 154 aa)
  (1) cytidine(34) in tRNA + S-adenosyl-L-methionine = 2'-O-methylcytidine(34) in tRNA + S-adenosyl-L-homocysteine + H(+). (2) 5-carboxymethylaminomethyluridine(34) in tRNA(Leu) + S-adenosyl-L-methionine = 5-carboxymethylaminomethyl-2'-O-methyluridine(34) in tRNA(Leu) + S-adenosyl-L-homocysteine + H(+)
- Trm14, tRNA-G6 N2-methylase Trm14 (COG0116; EC 2.1.1.256): ZMTM_RS08245 (WP_221763427.1, 390 aa)
  guanosine(6) in tRNA + S-adenosyl-L-methionine = N(2)-methylguanosine(6) in tRNA + S-adenosyl-L-homocysteine + H(+)
- TruA, tRNA-U38,U39,U40 pseudouridine synthase TruA (COG0101; EC 5.4.99.12): ZMTM_RS05895 (WP_221765369.1, 260 aa)
  uridine(38/39/40) in tRNA = pseudouridine(38/39/40) in tRNA
- TruB, tRNA-U55 pseudouridine synthase TruB (COG0130; EC 5.4.99.25): ZMTM_RS00405 (WP_221764395.1, 300 aa)
  uridine(55) in tRNA = pseudouridine(55) in tRNA
Not found in this genome: MiaE (COG4445), Bud32 (COG3642), Pcc1 (COG2892), Trm11 (COG1041), CCA1 (COG1746), Cgi121 (COG1617), Gcd14 (COG2519), Pus10 (COG1258), SEN2 (COG1676), SelU (COG2603), Tan1 (COG1818), Thg1 (COG4021), TiaS (COG1571), TmcA (COG1444), TmcAL (COG1323), Trl1 (COG5324), Trm5 (COG2520), TrmFO (COG1206), TrmK (COG2384), TrmN6 (COG4123), TrmO (COG1720), TrmR (COG4122), TrmY (COG1901), Trm1 (COG1867), Trm10 (COG2419), TruD (COG0585), Tyw1 (COG0731), Tyw3 (COG1590),  (COG2117)
